Glyoxylate cycle in Lodderomyces parapsilosis CDC317

Class: Carbohydrate metabolism. Proteins placed by automatic annotation (unreviewed entries).

Sub-pathway: (S)-malate from isocitrate
Step 2 of 2: malate synthase (EC 2.3.3.9). Genes: MLS1 (CPAR2_803890, G8BCH3)
  glyoxylate + acetyl-CoA + H2O = (S)-malate + CoA + H(+) [RHEA:18181]
